One subsystem of 49283.16 (emmamglass/ProbioticsAndWomensHealth), a genome-scale metabolic model of Paenibacillus thiaminolyticus: 11 reactions and 32 genes.
The model file names no subsystems; reactions are grouped by the subsystem or pathway that their identifiers have in BiGG, VMH, KEGG or MetaCyc, so a group may be only a fragment of its pathway.
Gene identifiers with a prefix, such as puv:PUV_24010, appear to be sequence matches in KEGG and can belong to other species.

1. Oxalate Decarboxylase, EC 4.1.1.2
   Oxalate + H+ → Formate + CO2  (cytosol)
   Genes: puv:PUV_24010 or pbk:Back11_08740

2. N,N-Dimethylformamide amidohydrolase, EC 3.5.1.56
   DMF + H2O ⇌ (CH3)2NH + Formate  (cytosol)
   Genes: plen:EIM92_21905

3. Formyltetrahydrofolate Hydrolase, EC 3.5.1.10
   H2O + 10-Formyltetrahydrofolate ⇌ Formate + H+ + Tetrahydrofolate  (cytosol)
   Genes: pow:IJ21_41300

4. Aminomethyltransferase, EC 1.4.4.2, 1.8.1.4, 2.1.2.10
   Glycine + Tetrahydrofolate + NAD ⇌ 5-10-Methylenetetrahydrofolate + NADH + CO2 + NH3  (cytosol)
   Genes: cau:Caur_0170 or pvo:PVOR_19809 or pta:HPL003_20290 or pbj:VN24_05280 or plv:ERIC2_c09900 or pbj:VN24_05275 or pgl:PGA2_95p350 or ppq:PPSQR21_029800 or gym:GYMC10_3646

5. CAT, EC 1.11.1.21, 1.11.1.6
   2 H2O2 → 2 H2O + O2  (cytosol)
   Genes: pchi:PC41400_05690 or kpul:GXN76_04505

6. 2-Keto-4-Hydroxyglutaric Aldolase, EC 4.1.3.16, 4.1.3.42
   4-Hydroxy-2-oxoglutarate ⇌ Pyruvate + Glyoxalate  (cytosol)
   Genes: tco:Theco_3243 or pxl:BS614_26875

7. ICL, EC 4.1.3.1
   D-threo-Isocitric acid ⇌ Succinate + Glyoxalate  (cytosol)
   Genes: plv:ERIC2_c27370

8. Glycolate dehydrogenase (NAD), EC 1.1.1.26, 1.1.1.29, 1.1.99.14
   NAD + Glycolate ⇌ NADH + Glyoxalate + H+  (cytosol)
   Genes: plv:ERIC2_c09500

9. Phosphoglycolate Phosphatase, Glyoxysomal, EC 3.1.3.18
   2-Phosphoglycolate + H2O → Phosphate + Glycolate  (cytosol)
   Genes: ddd:Dda3937_00973 or oih:OB1713 or sfd:USDA257_c41290 or pyg:AWM70_13045 or psab:PSAB_17015 or pod:PODO_09155 or bpb:bpr_I0670 or lwi:UE46_00685

10. (S)-2-Hydroxy-Acid Oxidase, EC 1.1.3.15
   O2 + Glycolate → H2O2 + Glyoxalate  (cytosol)
   Genes: plut:EI981_04910 or dao:Desac_0637 or plut:EI981_04905 or actw:F7P10_35280

11. (3R)-3-Hydroxybutanoyl-CoA hydro-lyase, EC 4.2.1.55
   (R)-3-Hydroxybutanoyl-CoA ⇌ H2O + Crotonyl-CoA  (cytosol)
   Genes: dai:Desaci_2123

Subsystem: Glyoxylate and dicarboxylate metabolism